One subsystem of Chlorella Ohadii GEM (fayazsoleymani/c_ohadii_GEM), a genome-scale metabolic model of Chlorella ohadii: 4 reactions and 4 genes.

- leukotriene B4 + NAD+ → 12-Keto-leukotriene B4 + H+ + NADH in the peroxisome. rxn02724, encoded by KAI7836942.1.
- NADP+ + leukotriene B4 → 12-Keto-leukotriene B4 + H+ + NADPH in the peroxisome. rxn02725, encoded by KAI7836942.1.
- 15-dehydro-prostaglandin E2 + H+ + NADH → (5Z)-(15S)-11-alpha-hydroxy-9,15-dioxoprostanoate + NAD+ in the peroxisome. (5Z)-(15S)-11alpha-hydroxy-9,15-dioxoprostanoate:NAD+ delta13-oxidoreductase, encoded by KAI7836942.1.
- (12S)-HPETE + 2 glutathione → 12(S)-HETE + H2O + glutathione disulfide in the chloroplast. glutathione:12(S)-HPETE oxidoreductase, encoded by KAI7836138.1 or KAI7837566.1 or KAI7839624.1.

Genes: KAI7836942.1, KAI7836138.1, KAI7837566.1, KAI7839624.1

Subsystem: Arachidonic acid metabolism